# RNA processing > mRNA silencing

Organism: Lotus japonicus
Source: MapMan bin assignment (PLAZA 5.0)

RNA processing > mRNA silencing > transacting siRNA pathway (6):
Lj1g0024027, Lj1g0025431, Lj2g0024507, Lj2g0026825, Lj4g0019891, Lj6g0006147

RNA processing > mRNA silencing > miRNA pathway (23):
Lj2g0015546 Lj4g0018292 Lj6g0007924 Lj5g0002096 Lj2g0006542 Lj4g0010067 Lj1g0014116 Lj6g0026690 Lj3g0010266 Lj5g0005600 Lj3g0000355 Lj3g0017003 Lj2g0024206 Lj1g0011638 Lj3g0020048 Lj3g0006882 Lj1g0003061 Lj6g0023303 Lj1g0027819 Lj4g0022759 Lj3g0023562 Lj1g0010684 Lj1g0000634

RNA processing > mRNA silencing > miRNA/siRNA methyltransferase (HEN1) (1):
- Lj4g0013937

Identifier: 16.9
Parent bin: RNA processing
Child terms with annotated genes: RNA processing > mRNA silencing > transacting siRNA pathway (6); RNA processing > mRNA silencing > miRNA pathway (23); RNA processing > mRNA silencing > miRNA/siRNA methyltransferase (HEN1) (1)
